A KEGG organism pathway
Organism: Atopobium sp. oral taxon 416 (Prokaryotes > Bacteria > Actinomycetota > Atopobium)
Genes are placed on KEGG's reference pathway by orthology. The organism may not use every step.

Reactions:
Glycerol => sn-Glycerol 3-phosphate. ATP + Glycerol <=> ADP + sn-Glycerol 3-phosphate (R00847, EC 2.7.1.30). Catalysed by glycerol kinase: glpK (J4859_12840).
Acyl phosphate + sn-Glycerol 3-phosphate => 1-Acyl-sn-glycerol 3-phosphate. Acyl phosphate + sn-Glycerol 3-phosphate <=> 1-Acyl-sn-glycerol 3-phosphate + Orthophosphate (R12241, EC 2.3.1.275). Catalysed by acyl phosphate:glycerol-3-phosphate acyltransferase: J4859_03480, plsY (J4859_09050).
1,2-Diacyl-sn-glycerol => Phosphatidate. ATP + 1,2-Diacyl-sn-glycerol <=> ADP + Phosphatidate (R02240, EC 2.7.1.107). Catalysed by diacylglycerol kinase (ATP): J4859_07880.
Glycerol <=> Glycerone. Glycerol + NAD+ <=> Glycerone + NADH + H+ (R01034, EC 1.1.1.6). Catalysed by glycerol dehydrogenase: J4859_03430, J4859_13590.
Glycerone => Glycerone phosphate. Phosphoenolpyruvate + Glycerone <=> Pyruvate + Glycerone phosphate (R01012, EC 2.7.1.121). Catalysed by phosphoenolpyruvate---glycerone phosphotransferase subunit DhaK: J4859_15810.
D-Glyceraldehyde <=> D-Glycerate. D-Glyceraldehyde + NAD+ + H2O <=> D-Glycerate + NADH + H+ (R01752, EC 1.2.1.3). Catalysed by aldehyde dehydrogenase (NAD+): J4859_04185.
D-Glycerate => 2-Phospho-D-glycerate. D-Glycerate + ATP <=> 2-Phospho-D-glycerate + ADP (R08572, EC 2.7.1.165). Catalysed by glycerate 2-kinase: J4859_05405, J4859_14450.
Acyl-[acyl-carrier protein] => Acyl phosphate. Acyl-[acyl-carrier protein] + Orthophosphate <=> Acyl phosphate + Acyl-carrier protein (R12240, EC 2.3.1.274). Catalysed by phosphate acyltransferase: plsX (J4859_07450).

Name of this pathway: Glycerolipid metabolism - Atopobium sp. oral taxon 416
KEGG pathway atb00561
Class: Metabolism > Lipid metabolism
